Protein homeostasis > proteolysis > serine-type peptidase activities > S54-class protease (RBL))
Zea mays, MapMan bin assignment (MapMan store resource 537)

Identifier: 19.4.2.6
Parent bin: Protein homeostasis > proteolysis > serine-type peptidase activities

Genes assigned to this bin (25):
LOC100274505, LOC100191187, LOC100191668, LOC100216684, LOC100283596, LOC100272876, Zm00001d012681, LOC100192896, LOC100283447, Zm00001d000231, LOC100283507, LOC100284897, LOC100191325, LOC100272312, LOC103654435, LOC100192037, LOC100272463, Zm00001d029668, LOC103652669, LOC100275753, LOC100216993, LOC100194098, LOC100191736, LOC103626412, LOC100194066
